1805475.3 (emmamglass/ProbioticsAndWomensHealth): genome-scale metabolic model of Bacillus massilinigeriensis
File 1805475.3.sbml in the GitHub repository emmamglass/ProbioticsAndWomensHealth.

The model has 1289 reactions, 1315 metabolites and 1309 genes. Metabolites by compartment: cytosol 1268, extracellular 47.
The model file names no subsystems; reactions are grouped by the subsystem or pathway that their identifiers have in BiGG, VMH, KEGG or MetaCyc, so a group may be only a fragment of its pathway.

Subsystems (reactions, genes):
- Reactions with no subsystem: 99, 209
- Purine metabolism: 79, 116
- Pyrimidine metabolism: 69, 69
- Exchange and demand reactions: 48, 0
- Transport: 42, 0
- Fatty acid biosynthesis: 39, 49
- Porphyrin and chlorophyll metabolism: 36, 52
- Arginine and proline metabolism: 36, 55
- Glycolysis / Gluconeogenesis: 34, 68
- Cysteine and methionine metabolism: 33, 45
- Glycine, serine and threonine metabolism: 32, 40
- Valine, leucine and isoleucine degradation: 23, 41
- Alanine, aspartate and glutamate metabolism: 23, 36
- Glycerophospholipid metabolism: 22, 26
- Fatty acid elongation: 21, 15
- Ubiquinone and other terpenoid-quinone biosynthesis: 21, 29
- Amino sugar and nucleotide sugar metabolism: 20, 29
- Metabolism of xenobiotics by cytochrome P450: 20, 7
- Phenylalanine metabolism: 19, 38
- Phenylalanine, tyrosine and tryptophan biosynthesis: 19, 31
- Nicotinate and nicotinamide metabolism: 17, 29
- Pentose phosphate pathway: 17, 33
- Valine, leucine and isoleucine biosynthesis: 17, 10
- Pyruvate metabolism: 15, 36
- Lysine biosynthesis: 15, 36
- One carbon pool by folate: 15, 18
- Histidine metabolism: 15, 23
- Pantothenate and CoA biosynthesis: 14, 15
- Methane metabolism: 14, 18
- Starch and sucrose metabolism: 14, 17
- Citrate cycle (TCA cycle): 13, 18
- Terpenoid backbone biosynthesis: 12, 15
- Vitamin B6 metabolism: 12, 8
- Butanoate metabolism: 12, 16
- Fructose and mannose metabolism: 12, 16
- Chloroalkane and chloroalkene degradation: 11, 19
- Riboflavin metabolism: 11, 18
- Folate biosynthesis: 11, 13
- Steroid hormone biosynthesis: 11, 5
- Benzoate degradation: 10, 15
- Selenocompound metabolism: 10, 35
- Propanoate metabolism: 10, 17
- Glyoxylate and dicarboxylate metabolism: 10, 19
- Drug metabolism - other enzymes: 10, 16
- Tryptophan metabolism: 10, 16
- Glycerolipid metabolism: 9, 15
- Fatty Acid Degradation: 9, 44
- Limonene and pinene degradation: 9, 9
- Nitrogen metabolism: 8, 21
- Aminobenzoate degradation: 7, 13
- Thiamine metabolism: 7, 10
- Galactose metabolism: 7, 16
- Sulfur metabolism: 7, 12
- Pentose and glucuronate interconversions: 6, 12
- Glutathione metabolism: 6, 10
- Peptidoglycan biosynthesis: 6, 19
- beta-Alanine metabolism: 6, 21
- Glucosinolate biosynthesis: 6, 1
- Geraniol degradation: 5, 7
- Streptomycin biosynthesis: 5, 21
- Inositol phosphate metabolism: 5, 13
- Chlorocyclohexane and chlorobenzene degradation: 5, 2
- Caprolactam degradation: 4, 5
- Drug metabolism - cytochrome P450: 4, 7
- Biotin metabolism: 4, 4
- Lysine degradation: 4, 6
- Nitrotoluene degradation: 4, 3
- D-Glutamine and D-glutamate metabolism: 4, 4
- Cyanoamino acid metabolism: 4, 4
- Phosphonate and phosphinate metabolism: 4, 4
- Synthesis and degradation of ketone bodies: 4, 7
- alpha-Linolenic acid metabolism: 3, 2
- Styrene degradation: 3, 5
- fatty acid beta-oxidation II (peroxisome): 3, 17
- Tyrosine metabolism: 3, 13
- D-Alanine metabolism: 3, 5
- Taurine and hypotaurine metabolism: 3, 6
- Monoterpenoid biosynthesis: 3, 1
- phytyl diphosphate biosynthesis: 3, 1
- Penicillin and cephalosporin biosynthesis: 2, 2
- Ethylbenzene degradation: 2, 3
- Arachidonic acid metabolism: 2, 1
- Aminoacyl-tRNA biosynthesis: 2, 3
- Naphthalene degradation: 2, 10
- Ascorbate and aldarate metabolism: 2, 5
- Sesquiterpenoid and triterpenoid biosynthesis: 2, 1
- Carbon fixation in photosynthetic organisms: 2, 3
- Lipopolysaccharide biosynthesis: 2, 2
- Phenylpropanoid biosynthesis: 2, 5
- molybdenum cofactor biosynthesis: 2, 6
- Butirosin and neomycin biosynthesis: 2, 3
- Lipoic acid metabolism: 2, 3
- Steroid degradation: 2, 2
- Sphingolipid metabolism: 2, 2
- Primary bile acid biosynthesis: 2, 1
- D-Arginine and D-ornithine metabolism: 2, 1
- pyoverdine I biosynthesis: 2, 0
- beta-alanine biosynthesis II: 1, 3
- pyruvate fermentation to acetate and lactate I: 1, 10
- superpathway of cytosolic glycolysis (plants), pyruvate dehydrogenase and TCA cycle: 1, 4
- Ether lipid metabolism: 1, 2
- Biosynthesis of siderophore group nonribosomal peptides: 1, 1
- Glycosphingolipid biosynthesis - ganglio series: 1, 3
- Retinol metabolism: 1, 6
- Biosynthesis of unsaturated fatty acids: 1, 11
- unsaturated, even numbered fatty acid beta-oxidation: 1, 4
- superpathway of seleno-compound metabolism: 1, 4
- fructoselysine and psicoselysine degradation: 1, 2
- superpathway of (Kdo)2-lipid A biosynthesis: 1, 4
- Biosynthesis of ansamycins: 1, 2
- Carbon fixation pathways in prokaryotes: 1, 2
- enterobacterial common antigen biosynthesis: 1, 1
- cyanate degradation: 1, 3
- Polyketide sugar unit biosynthesis: 1, 1
- C5-Branched dibasic acid metabolism: 1, 2
- Biosynthesis of 12-, 14- and 16-membered macrolides: 1, 1
- glycerol degradation V: 1, 5
- N-Glycan biosynthesis: 1, 1
- acetyl-CoA fermentation to butanoate II: 1, 1
- Isoflavonoid biosynthesis: 1, 1
- Xylene degradation: 1, 1
- iron reduction and absorption: 1, 0
- superpathway of fatty acid biosynthesis initiation (E. coli): 1, 0
- L-lysine biosynthesis I: 1, 0

Biomass reaction Biomass Reaction: 0.4 Protein biosynthesis + 0.15 RNA transcription + 0.05 DNA replication + 0.05 Lipid + 0.2 Cofactor Pool + 20 H2O + 20 ATP => Biomass + 20 ADP + 20 Phosphate